AGORA2 Streptococcus agalactiae ERR2221173: Citric acid cycle
Organism: Streptococcus agalactiae ERR2221173
3 reactions.

reaction | equation | compartment | EC | gene rule | PMID
FRD2: fumarate reductase | Fumarate + Menaquinol 8 → Menaquinone 8 + Succinate | cytosol | 1.3.99.1 | - | -
FRD3: fumarate reductase | 2-Demethylmenaquinol 8 + Fumarate → 2-Demethylmenaquinone 8 + Succinate | cytosol | 1.3.99.1 | - | -
FRD7: fumarate reductase | Fumarate + Ubiquinol-8 → Ubiquinone-8 + Succinate | cytosol | 1.3.99.1 | - | -